Organism: Glycocaulis alkaliphilus. Proteins placed by automatic annotation (unreviewed entries).

Member: cytochrome-c oxidase (EC 7.1.1.9). Genes: X907_0988 (A0A3T0E8W9), X907_2591 (A0A3T0ECR7)
  4 Fe(II)-[cytochrome c] + O2 + 8 H(+)(in) = 4 Fe(III)-[cytochrome c] + 2 H2O + 4 H(+)(out) [RHEA:11436]

Pathway: oxidative phosphorylation (energy metabolism) in Glycocaulis alkaliphilus.
